Path2Models BMID000000140759: Biosynthesis of unsaturated fatty acids
Organism: Drosophila virilis
16 reactions and 22 genes.
The model assigns no subsystems; reactions are grouped by the KEGG pathway of their KEGG reaction, so a group may be only a fragment of its pathway. Arrows are two-way because the pipeline did not curate directions.

reaction | equation | compartment | EC | gene rule | PMID
R07762 | CO(2) + 3-Oxostearoyl-[acp] + holo-[acyl-carrier protein] <=> carboxyacetyl-[acyl-carrier protein] + palmitoyl-[acyl-carrier protein] | intracellular | 2.3.1.179, 2.3.1.199, 2.3.1.41 | LOC6632543 [Dvir_GJ10359] | -
Palmitoyl-CoA hydrolase | H2O + palmitoyl-CoA <=> H(+) + palmitate + CoA | intracellular | 3.1.2.2, 3.1.2.22 | Ppt2 [Dvir_GJ13278] or Ppt1 [Dvir_GJ18890] or LOC6623555 [Dvir_GJ13530] or bgm [Dvir_GJ18165] or Acsl [Dvir_GJ21833] | -
R07952 | H(+) + NADH(2-) + (6Z,9Z,12Z,15Z,18Z)-3-Oxotetracosapenta-6,9,12,15,18-enoyl-CoA <=> NAD(+) + (6Z,9Z,12Z,15Z,18Z)-3-Hydroxytetracosapenta-6,9,12,15,18-enoyl-CoA | intracellular | 1.1.1.211 | Mtpalpha [Dvir_GJ17917] | -
R07951 | H2O + (2E,6Z,9Z,12Z,15Z,18Z)-Tetracosahexa-2,6,9,12,15,18-enoyl-CoA <=> (6Z,9Z,12Z,15Z,18Z)-3-Hydroxytetracosapenta-6,9,12,15,18-enoyl-CoA | intracellular | 4.2.1.- | Mtpalpha [Dvir_GJ17917] | -
R07765 | H(+) + NADH(2-) + (2E)-Octadecenoyl-[acp] <=> Octadecanoyl-[acyl-carrier protein] + NAD(+) | intracellular | 1.3.1.93 | Sc2 [Dvir_GJ16064] | -
Acyl-[acyl-carrier-protein],hydrogen-donor:oxygen oxidoreductase | Oleoyl-[acyl-carrier protein] + 2 H2O + an oxidized electron acceptor <=> Octadecanoyl-[acyl-carrier protein] + AH2 + dioxygen | intracellular | 1.14.19.2 | LOC6632620 [Dvir_GJ10408] or LOC6632429 [Dvir_GJ10409] or LOC6632428 [Dvir_GJ10410] or LOC6632424 [Dvir_GJ10413] or Desat2 [Dvir_GJ23165] or Desat1 [Dvir_GJ23166] | -
steroyl-CoA,hydrogen-donor:oxygen oxidoreductase | 2 H(+) + 2 ferrocytochrome b5 + stearoyl-CoA(4-) + dioxygen <=> 2 ferricytochrome b5 + 2 H2O + oleoyl-CoA(4-) | intracellular | 1.14.19.1 | LOC6632620 [Dvir_GJ10408] or LOC6632429 [Dvir_GJ10409] or LOC6632428 [Dvir_GJ10410] or LOC6632424 [Dvir_GJ10413] or Desat2 [Dvir_GJ23165] or Desat1 [Dvir_GJ23166] | -
R07936 | H(+) + NADH(2-) + (6Z,9Z,12Z,15Z,18Z,21Z)-3-Oxotetracosahexa-6,9,12,15,18,21-enoyl-CoA <=> NAD(+) + (6Z,9Z,12Z,15Z,18Z,21Z)-3-Hydroxytetracosahexa-6,9,12,15,18,21- enoyl-CoA | intracellular | 1.1.1.211 | Mtpalpha [Dvir_GJ17917] | -
R07935 | H2O + (2E,6Z,9Z,12Z,15Z,18Z,21Z)-Tetracosahepta-2,6,9,12,15,18,21-enoyl- CoA <=> (6Z,9Z,12Z,15Z,18Z,21Z)-3-Hydroxytetracosahexa-6,9,12,15,18,21- enoyl-CoA | intracellular | 4.2.1.-, 4.2.1.74 | Mtpalpha [Dvir_GJ17917] | -
R07950 | FAD + (6Z,9Z,12Z,15Z,18Z)-Tetracosapentaenoyl-CoA <=> FADH2 + (2E,6Z,9Z,12Z,15Z,18Z)-Tetracosahexa-2,6,9,12,15,18-enoyl-CoA | intracellular | 1.3.3.6 | Acox3 [Dvir_GJ15162] or LOC6633790 [Dvir_GJ16816] or LOC6633995 [Dvir_GJ17979] or LOC6624763 [Dvir_GJ20048] or Acox57D-d [Dvir_GJ20049] or ACOX1 [Dvir_GJ22244] | -
R07759 | H(+) + 3-oxooctadecanoyl-CoA(4-) + NADPH <=> 3-hydroxyoctadecanoyl-CoA(4-) + NADP(+) | intracellular | 1.1.1.-, 1.1.1.211, 1.1.1.330 | spidey [Dvir_GJ15689] | -
R07760 | H2O + trans-2-octadecenoyl-CoA(4-) <=> 3-hydroxyoctadecanoyl-CoA(4-) | intracellular | 4.2.1.-, 4.2.1.134, 4.2.1.17, 4.2.1.74 | Hacd1 [Dvir_GJ22182] | -
R07763 | H(+) + 3-Oxostearoyl-[acp] + NADPH <=> 3-Hydroxyoctadecanoyl-[acp] + NADP(+) | intracellular | 1.1.1.100 | spidey [Dvir_GJ15689] | -
R07764 | H2O + (2E)-Octadecenoyl-[acp] <=> 3-Hydroxyoctadecanoyl-[acp] | intracellular | 4.2.1.134 | Hacd1 [Dvir_GJ22182] | -
R07761 | H(+) + NADPH + trans-2-octadecenoyl-CoA(4-) <=> stearoyl-CoA(4-) + NADP(+) | intracellular | 1.3.1.-, 1.3.1.38 | Sc2 [Dvir_GJ16064] | -
R07934 | FAD + (6Z,9Z,12Z,15Z,18Z,21Z)-Tetracosahexaenoyl-CoA <=> FADH2 + (2E,6Z,9Z,12Z,15Z,18Z,21Z)-Tetracosahepta-2,6,9,12,15,18,21-enoyl- CoA | intracellular | 1.3.3.6 | Acox3 [Dvir_GJ15162] or LOC6633790 [Dvir_GJ16816] or LOC6633995 [Dvir_GJ17979] or LOC6624763 [Dvir_GJ20048] or Acox57D-d [Dvir_GJ20049] or ACOX1 [Dvir_GJ22244] | -

Genes: LOC6632543, Ppt2, Ppt1, LOC6623555, bgm, Acsl, Mtpalpha, Acox3, LOC6633790, LOC6633995, LOC6624763, Acox57D-d, ACOX1, spidey, Hacd1, Sc2, LOC6632620, LOC6632429, LOC6632428, LOC6632424, Desat2, Desat1